L-isoleucine biosynthesis in Schinkia azotoformans LMG 9581

Class: Amino-acid biosynthesis. Proteins placed by automatic annotation (unreviewed entries).

Sub-pathway: 2-oxobutanoate from L-threonine
Step 1 of 1: threonine ammonia-lyase (EC 4.3.1.19). Genes: ilvA (BAZO_04880, K6DJP7)
  L-threonine = 2-oxobutanoate + NH4(+) [RHEA:22108]

Sub-pathway: L-isoleucine from 2-oxobutanoate
Step 1 of 4: acetolactate synthase (EC 2.2.1.6). Genes: BAZO_16059 (K6D6P8), BAZO_00860 (K6DDH7), ilvH (BAZO_00865, K6DQU0)
  2 pyruvate + H(+) = (2S)-2-acetolactate + CO2 [RHEA:25249]
Step 2 of 4: ketol-acid reductoisomerase (NADP(+)) (EC 1.1.1.86); ketol-acid reductoisomerase [NAD(P)(+)] (EC 1.1.1.383). Genes: ilvC (BAZO_00870, K6DQG7)
  (2R)-2,3-dihydroxy-3-methylbutanoate + NADP(+) = (2S)-2-acetolactate + NADPH + H(+) [RHEA:22068]
  (2R,3R)-2,3-dihydroxy-3-methylpentanoate + NADP(+) = (S)-2-ethyl-2-hydroxy-3-oxobutanoate + NADPH + H(+) [RHEA:13493]
Step 3 of 4: dihydroxy-acid dehydratase (EC 4.2.1.9). Genes: ilvD (BAZO_05215, K6CBA8)
  (2R,3R)-2,3-dihydroxy-3-methylpentanoate = (S)-3-methyl-2-oxopentanoate + H2O [RHEA:27694]
  (2R)-2,3-dihydroxy-3-methylbutanoate = 3-methyl-2-oxobutanoate + H2O [RHEA:24809]
Step 4 of 4: branched-chain-amino-acid transaminase (EC 2.6.1.42). Genes: BAZO_01747 (K6E6N7)
  L-valine + 2-oxoglutarate = 3-methyl-2-oxobutanoate + L-glutamate [RHEA:24813]
  L-isoleucine + 2-oxoglutarate = (S)-3-methyl-2-oxopentanoate + L-glutamate [RHEA:24801]
  L-leucine + 2-oxoglutarate = 4-methyl-2-oxopentanoate + L-glutamate [RHEA:18321]
